Sulfur metabolism in Zygosaccharomyces rouxii
Subsystem of ecModel_batch_improved (Yeast-Species-GEMs, ec_Zygosaccharomyces_rouxii_GEM), a genome-scale metabolic model of Zygosaccharomyces rouxii. It holds 17 reactions and 34 genes.

reaction | equation | compartment | EC | gene rule | PMID
r_0223: ATP adenylyltransferase | ADP + GTP + H+ => P1-(5'-adenosyl),P4-(5'-guanosyl) tetraphosphate + phosphate | cytoplasm | 2.7.7.5, 2.7.7.53 | ZYRO0F18216g | -
r_0224: ATP adenylyltransferase | GDP + GTP + H+ => P(1),P(4)-bis(5'-guanosyl) tetraphosphate + phosphate | cytoplasm | 2.7.7.5, 2.7.7.53 | ZYRO0F18216g | -
r_0812: O-acetylhomoserine (thiol)-lyase | methanethiol + O-acetyl-L-homoserine => acetate + H+ + L-methionine | cytoplasm | 2.5.1.47, 2.5.1.49 | C5E1M5_ZYGRC | -
r_1026: sulfate adenylyltransferase (ADP) | ADP + H+ + sulphate => 5'-adenylyl sulfate + phosphate | cytoplasm | 2.7.7.5, 2.7.7.53 | ZYRO0F18216g | -
r_0154No1: adenylyl-sulfate kinase (No1) | 5'-adenylyl sulfate + ATP + 6.3131e-05 prot_C5DQM3 => 3'-phospho-5'-adenylyl sulfate + ADP + H+ | cytoplasm | - | C5DQM3_ZYGRC | -
r_0883: phosphoadenylyl-sulfate reductase (thioredoxin) | 3'-phospho-5'-adenylyl sulfate + TRX1 => adenosine 3',5'-bismonophosphate + 2 H+ + sulphite + TRX1 disulphide | cytoplasm | 1.8.4.8 | ZYRO0F01650g and C5DUU1_ZYGRC | -
r_1027: sulfite reductase (NADPH2) | 5 H+ + 3 NADPH + sulphite => 3 H2O + hydrogen sulfide + 3 NADP(+) | cytoplasm | 1.8.1.2 | C5DWK7_ZYGRC and C5DRI3_ZYGRC | -
r_0312: cysteine synthase | hydrogen sulfide + O-acetyl-L-serine => acetate + H+ + L-cysteine | cytoplasm | 2.5.1.47, 2.5.1.49 | C5E1M5_ZYGRC | -
r_0311: cystathionine gamma-synthase | L-cysteine + O-acetyl-L-homoserine => acetate + H+ + L-cystathionine | cytoplasm | 2.5.1.48 | C5DRG8_ZYGRC | -
r_0813: O-acetylhomoserine (thiol)-lyase | hydrogen sulfide + O-acetyl-L-homoserine => acetate + H+ + L-homocysteine | cytoplasm | 2.5.1.47, 2.5.1.49 | C5E1M5_ZYGRC | -
r_1025No1: sulfate adenylyltransferase (No1) | ATP + H+ + sulphate + 0.00018643 prot_C5E0E3 => 5'-adenylyl sulfate + diphosphate | cytoplasm | - | MET3 | -
r_0001: (R)-lactate:ferricytochrome-c 2-oxidoreductase | (R)-lactate [cytoplasm] + 2 ferricytochrome c [mitochondrion] => 2 ferrocytochrome c [mitochondrion] + pyruvate [cytoplasm] | several | 1.1.2.4, 1.1.99.- | (C5DQS7_ZYGRC and C5DXI1_ZYGRC) or (ZYRO0D13420g and C5DXI1_ZYGRC) or (C5DXI1_ZYGRC and C5DTK2_ZYGRC) | -
r_0438: ferrocytochrome-c:oxygen oxidoreductase | ferrocytochrome c [mitochondrion] + 1.266 H+ [mitochondrion] + 0.25 oxygen [mitochondrion] => ferricytochrome c [mitochondrion] + 0.633 H+ [cytoplasm] + 0.5 H2O [mitochondrion] | several | 1.9.3.1 | (ZYRO0D17336g and C5DRZ5_ZYGRC and C5DQA7_ZYGRC and C5DRD9_ZYGRC and C5DZR2_ZYGRC and C5DXN8_ZYGRC) or (C5DRZ5_ZYGRC and C5DXI1_ZYGRC and C5E199_ZYGRC and C5E1A2_ZYGRC and C5E0W7_ZYGRC and C5DQ53_ZYGRC and C5DRZ4_ZYGRC) or (C5DRZ5_ZYGRC and C5DXI1_ZYGRC and C5E199_ZYGRC and C5E1A2_ZYGRC and C5E0W7_ZYGRC and C5DQ54_ZYGRC and C5DRZ4_ZYGRC) | -
r_0002: (R)-lactate:ferricytochrome-c 2-oxidoreductase | (R)-lactate + 2 ferricytochrome c => 2 ferrocytochrome c + pyruvate | mitochondrion | 1.1.2.4, 1.1.99.- | C5DTK2_ZYGRC and C5DXI1_ZYGRC | -
r_0437No1: ferrocytochrome-c:hydrogen-peroxide oxidoreductase (No1) | 2 ferrocytochrome c [mitochondrion] + hydrogen peroxide [mitochondrion] + 2.7778e-07 prot_C5DXI1 [cytoplasm] + 2.7778e-07 prot_C5E154 [cytoplasm] => 2 ferricytochrome c [mitochondrion] + 2 H2O [mitochondrion] | several | - | C5DXI1_ZYGRC and C5E154_ZYGRC | -
r_0004: (S)-lactate:ferricytochrome-c 2-oxidoreductase | (S)-lactate [cytoplasm] + 2 ferricytochrome c [mitochondrion] => 2 ferrocytochrome c [mitochondrion] + pyruvate [cytoplasm] | several | 1.1.2.3 | C5DXI1_ZYGRC and C5DS44_ZYGRC | -
r_0439No1: ubiquinol:ferricytochrome c reductase (No1) | 2 ferricytochrome c [mitochondrion] + 1.266 H+ [mitochondrion] + ubiquinol-6 [mitochondrion] + 2.6838e-06 prot_C5DXI1 [cytoplasm] + 2.6838e-06 prot_C5DRS1 [cytoplasm] + 2.6838e-06 prot_C5DSE1 [cytoplasm] + 2.6838e-06 prot_C5DWL1 [cytoplasm] + 2.6838e-06 prot_C5DZ51 [cytoplasm] + 2.6838e-06 prot_C5E143 [cytoplasm] + 2.6838e-06 prot_C5E3V3 [cytoplasm] + 2.6838e-06 prot_C5E462 [cytoplasm] => 2 ferrocytochrome c [mitochondrion] + 2.532 H+ [cytoplasm] + ubiquinone-6 [mitochondrion] | several | - | C5E143_ZYGRC and C5DZ51_ZYGRC and C5E462_ZYGRC and C5DXI1_ZYGRC and C5DWL1_ZYGRC and C5DRS1_ZYGRC and C5DSE1_ZYGRC and C5E3V3_ZYGRC | -